L-cysteine biosynthesis in Luteimonas deserti

Class: Amino-acid biosynthesis. Proteins placed by automatic annotation (unreviewed entries).

Sub-pathway: L-cysteine from L-serine
Step 1 of 2. Genes: H0E82_00585 (A0A7Z0QNU3)
  succinyl-CoA + L-serine = O-succinyl-L-serine + CoA [RHEA:52820]
Step 2 of 2: cysteine synthase (EC 2.5.1.47). Genes: cysK (H0E82_06620, A0A7Z0TU30)
  O-acetyl-L-serine + hydrogen sulfide = L-cysteine + acetate [RHEA:14829]
